Glutathione biosynthesis in Paraburkholderia sartisoli

Class: Sulfur metabolism. Proteins placed by automatic annotation (unreviewed entries).

Sub-pathway: glutathione from L-cysteine and L-glutamate
Step 1 of 2: glutamate--cysteine ligase (EC 6.3.2.2). Genes: gshA (SAMN05192564_105123, A0A1H4FV55)
  L-cysteine + L-glutamate + ATP = gamma-L-glutamyl-L-cysteine + ADP + phosphate + H(+) [RHEA:13285]
Step 2 of 2: glutathione synthase (EC 6.3.2.3). Genes: gshB (SAMN05192564_101160, A0A1H3Y4P2)
  gamma-L-glutamyl-L-cysteine + glycine + ATP = glutathione + ADP + phosphate + H(+) [RHEA:13557]
